# Phenylalanine, tyrosine and tryptophan biosynthesis - Candidatus Johnevansia muelleri
KEGG pathway eme00400
Organism: Candidatus Johnevansia muelleri (Prokaryotes > Bacteria > other Gammaproteobacteria > Johnevansia)
Genes are placed on KEGG's reference pathway by orthology. The organism may not use every step.
Class: Metabolism > Amino acid metabolism

Shikimate pathway, phosphoenolpyruvate + erythrose-4P => chorismate (module M00022, complete in this genome)
Step 1: Phosphoenolpyruvate + D-Erythrose 4-phosphate => 2-Dehydro-3-deoxy-D-arabino-heptonate 7-phosphate. Phosphoenolpyruvate + D-Erythrose 4-phosphate + H2O <=> 2-Dehydro-3-deoxy-D-arabino-heptonate 7-phosphate + Orthophosphate (R01826, EC 2.5.1.54). Catalysed by 3-deoxy-7-phosphoheptulonate synthase: aroF (CEM_144).
Step 2: 2-Dehydro-3-deoxy-D-arabino-heptonate 7-phosphate => 3-Dehydroquinate. 2-Dehydro-3-deoxy-D-arabino-heptonate 7-phosphate <=> 3-Dehydroquinate + Orthophosphate (R03083, EC 4.2.3.4). Catalysed by 3-dehydroquinate synthase: aroB (CEM_057).
Step 3: 3-Dehydroquinate <=> 3-Dehydroshikimate. 3-Dehydroquinate <=> 3-Dehydroshikimate + H2O (R03084, EC 4.2.1.10). Catalysed by 3-dehydroquinate dehydratase II: aroQ (CEM_020).
Step 4: 3-Dehydroshikimate <=> Shikimate. Shikimate + NADP+ <=> 3-Dehydroshikimate + NADPH + H+ (R02413, EC 1.1.1.25). Catalysed by shikimate dehydrogenase: aroE (CEM_164).
Step 5: Shikimate => Shikimate 3-phosphate. ATP + Shikimate <=> ADP + Shikimate 3-phosphate (R02412, EC 2.7.1.71). Catalysed by shikimate kinase: aroK (CEM_056).
Step 6: Shikimate 3-phosphate <=> 5-O-(1-Carboxyvinyl)-3-phosphoshikimate. Phosphoenolpyruvate + Shikimate 3-phosphate <=> Orthophosphate + 5-O-(1-Carboxyvinyl)-3-phosphoshikimate (R03460, EC 2.5.1.19). Catalysed by 3-phosphoshikimate 1-carboxyvinyltransferase: aroA (CEM_361).
Step 7: 5-O-(1-Carboxyvinyl)-3-phosphoshikimate => Chorismate. 5-O-(1-Carboxyvinyl)-3-phosphoshikimate <=> Chorismate + Orthophosphate (R01714, EC 4.2.3.5). Catalysed by chorismate synthase: aroC (CEM_190).

Tryptophan biosynthesis, chorismate => tryptophan (module M00023, complete in this genome)
Step 1: Chorismate => Anthranilate. Chorismate + Ammonia <=> Anthranilate + Pyruvate + H2O (R00985, EC 4.1.3.27). Catalysed by anthranilate synthase component I: trpE (CEM_286); anthranilate synthase component II: trpG (CEM_287). Alternatively: Chorismate + L-Glutamine <=> Anthranilate + Pyruvate + L-Glutamate (R00986, EC 4.1.3.27). Catalysed by anthranilate synthase component I: trpE; anthranilate synthase component II: trpG.
Step 2: Anthranilate <=> N-(5-Phospho-D-ribosyl)anthranilate. N-(5-Phospho-D-ribosyl)anthranilate + Diphosphate <=> Anthranilate + 5-Phospho-alpha-D-ribose 1-diphosphate (R01073, EC 2.4.2.18). Catalysed by anthranilate phosphoribosyltransferase: trpD (CEM_288).
Step 3: N-(5-Phospho-D-ribosyl)anthranilate <=> 1-(2-Carboxyphenylamino)-1-deoxy-D-ribulose 5-phosphate (R03509, EC 5.3.1.24). Catalysed by phosphoribosylanthranilate isomerase: trpF (CEM_184).
Step 4: 1-(2-Carboxyphenylamino)-1-deoxy-D-ribulose 5-phosphate <=> Indoleglycerol phosphate. 1-(2-Carboxyphenylamino)-1-deoxy-D-ribulose 5-phosphate <=> Indoleglycerol phosphate + CO2 + H2O (R03508, EC 4.1.1.48). Catalysed by indole-3-glycerol phosphate synthase: trpC (CEM_289).
Step 5: Indoleglycerol phosphate <=> L-Tryptophan. L-Serine + Indoleglycerol phosphate <=> L-Tryptophan + D-Glyceraldehyde 3-phosphate + H2O (R02722, EC 4.2.1.20). Catalysed by tryptophan synthase alpha chain: trpA (CEM_044); tryptophan synthase beta chain: trpB (CEM_043).

Further reactions
  Chorismate <=> Prephenate (R01715, EC 5.4.99.5). Catalysed by chorismate mutase / prephenate dehydratase: pheA (CEM_360).
  Prephenate => Phenylpyruvate. Prephenate <=> Phenylpyruvate + H2O + CO2 (R01373, EC 4.2.1.51). Catalysed by chorismate mutase / prephenate dehydratase: pheA.
  Phenylpyruvate <=> L-Phenylalanine. L-Phenylalanine + 2-Oxoglutarate <=> Phenylpyruvate + L-Glutamate (R00694, EC 2.6.1.9). Catalysed by histidinol-phosphate aminotransferase: hisC (CEM_019).
  3-(4-Hydroxyphenyl)pyruvate <=> L-Tyrosine. L-Tyrosine + 2-Oxoglutarate <=> 3-(4-Hydroxyphenyl)pyruvate + L-Glutamate (R00734, EC 2.6.1.9). Catalysed by histidinol-phosphate aminotransferase: hisC.
  L-Arogenate => L-Phenylalanine. L-Arogenate <=> L-Phenylalanine + H2O + CO2 (R00691, EC 4.2.1.51). Catalysed by chorismate mutase / prephenate dehydratase: pheA.
  Indoleglycerol phosphate <=> Indole. Indoleglycerol phosphate <=> Indole + D-Glyceraldehyde 3-phosphate (R02340, EC 4.2.1.20). Catalysed by tryptophan synthase alpha chain: trpA; tryptophan synthase beta chain: trpB.
  Indole => L-Tryptophan. L-Serine + Indole <=> L-Tryptophan + H2O (R00674, EC 4.2.1.20). Catalysed by tryptophan synthase alpha chain: trpA; tryptophan synthase beta chain: trpB.

Modules complete in this genome
  Shikimate pathway, phosphoenolpyruvate + erythrose-4P => chorismate (M00022)
  Tryptophan biosynthesis, chorismate => tryptophan (M00023)
